One subsystem of AGORA2 Senegalimassilia anaerobia JC110, a genome-scale metabolic model of Senegalimassilia anaerobia JC110, version 2.01: 6 reactions and 6 genes.

reaction | equation | compartment | EC | gene rule | PMID
Phosphoribosylpyrophosphate Synthetase | ATP + alpha-D-Ribose 5-phosphate <-> AMP + H+ + 5-Phospho-alpha-D-ribose 1-diphosphate | cytosol | 2.7.6.1 | SFHG_RS07090 | -
Ribose-5-Phosphate Isomerase | alpha-D-Ribose 5-phosphate <-> D-ribulose 5-phosphate(2-) | cytosol | 5.3.1.6 | rpiB [SFHG_RS06295] | -
Ribulose 5-Phosphate 3-Epimerase | D-ribulose 5-phosphate(2-) <-> D-xylulose 5-phosphate(2-) | cytosol | 5.1.3.1 | rpe [SFHG_RS05110] | -
Transketolase | alpha-D-Ribose 5-phosphate + D-xylulose 5-phosphate(2-) <-> Glyceraldehyde 3-phosphate + Sedoheptulose 7-phosphate | cytosol | 2.2.1.1 | SFHG_RS03555 or SFHG_RS03550 | -
Transaldolase | Glyceraldehyde 3-phosphate + Sedoheptulose 7-phosphate <-> D-Erythrose 4-phosphate + D-Fructose 6-phosphate | cytosol | 2.2.1.2 | fsa [SFHG_RS02150] | -
Transketolase | D-Erythrose 4-phosphate + D-xylulose 5-phosphate(2-) <-> D-Fructose 6-phosphate + Glyceraldehyde 3-phosphate | cytosol | 2.2.1.1 | SFHG_RS03555 or SFHG_RS03550 | -

Genes: SFHG_RS07090, rpe, rpiB, fsa, SFHG_RS03555, SFHG_RS03550

Subsystem: Pentose phosphate pathway